Protoporphyrin-IX biosynthesis in Azorhizobium caulinodans ORS 571

Class: Porphyrin-containing compound metabolism. Proteins placed by automatic annotation (unreviewed entries).

Sub-pathway: 5-aminolevulinate from glycine
Step 1 of 1: 5-aminolevulinate synthase (EC 2.3.1.37). Genes: AZC_0334 (A8IJN7)
  succinyl-CoA + glycine + H(+) = 5-aminolevulinate + CO2 + CoA [RHEA:12921]

Sub-pathway: coproporphyrinogen-III from 5-aminolevulinate
Step 1 of 4: porphobilinogen synthase (EC 4.2.1.24). Genes: AZC_1543 (A8HXV2)
  2 5-aminolevulinate = porphobilinogen + 2 H2O + H(+) [RHEA:24064]
Step 2 of 4: hydroxymethylbilane synthase (EC 2.5.1.61). Genes: hemC (AZC_0261, A8IJ75)
  4 porphobilinogen + H2O = hydroxymethylbilane + 4 NH4(+) [RHEA:13185]
Step 4 of 4: uroporphyrinogen decarboxylase (EC 4.1.1.37). Genes: hemE (AZC_4717, A8I280)
  uroporphyrinogen III + 4 H(+) = coproporphyrinogen III + 4 CO2 [RHEA:19865]

Sub-pathway: protoporphyrinogen-IX from coproporphyrinogen-III (AdoMet route)
Step 1 of 1: coproporphyrinogen dehydrogenase (EC 1.3.98.3). Genes: hemN (AZC_4652, A8I010)
  coproporphyrinogen III + 2 S-adenosyl-L-methionine = protoporphyrinogen IX + 2 5'-deoxyadenosine + 2 L-methionine + 2 CO2 [RHEA:15425]

Sub-pathway: protoporphyrinogen-IX from coproporphyrinogen-III (O2 route)
Step 1 of 1: coproporphyrinogen oxidase (EC 1.3.3.3). Genes: hemF (AZC_3503, A8IEK4)
  coproporphyrinogen III + O2 + 2 H(+) = protoporphyrinogen IX + 2 CO2 + 2 H2O [RHEA:18257]

Sub-pathway: protoporphyrin-IX from protoporphyrinogen-IX
Step 1 of 1. Genes: AZC_4716 (A8I278)
  protoporphyrinogen IX + 3 A = protoporphyrin IX + 3 AH2 [RHEA:62000]
